A KEGG organism pathway
Organism: Congregibacter variabilis (Prokaryotes > Bacteria > other Gammaproteobacteria > Congregibacter)
Genes are placed on KEGG's reference pathway by orthology. The organism may not use every step.

Reaction sequence 1 (genes listed for only part of it):
1) UDP-N-acetyl-alpha-D-glucosamine => UDP-3-O-(3-hydroxytetradecanoyl)-N-acetylglucosamine. (3R)-3-Hydroxytetradecanoyl-[acyl-carrier protein] + UDP-N-acetyl-alpha-D-glucosamine <=> Acyl-carrier protein + UDP-3-O-(3-hydroxytetradecanoyl)-N-acetylglucosamine (R04567, EC 2.3.1.129). Catalysed by UDP-N-acetylglucosamine acyltransferase: lpxA (R0135_00085).
2) UDP-3-O-(3-hydroxytetradecanoyl)-N-acetylglucosamine => UDP-3-O-(3-hydroxytetradecanoyl)-D-glucosamine. UDP-3-O-(3-hydroxytetradecanoyl)-N-acetylglucosamine + H2O <=> UDP-3-O-(3-hydroxytetradecanoyl)-D-glucosamine + Acetate (R04587, EC 3.5.1.108). Catalysed by UDP-3-O-[3-hydroxymyristoyl] N-acetylglucosamine deacetylase: lpxC (R0135_07185).
3) UDP-3-O-(3-hydroxytetradecanoyl)-D-glucosamine => UDP-2,3-bis(3-hydroxytetradecanoyl)glucosamine. UDP-3-O-(3-hydroxytetradecanoyl)-D-glucosamine + (3R)-3-Hydroxytetradecanoyl-[acyl-carrier protein] <=> UDP-2,3-bis(3-hydroxytetradecanoyl)glucosamine + Acyl-carrier protein (R04550, EC 2.3.1.191). Catalysed by UDP-3-O-[3-hydroxymyristoyl] glucosamine N-acyltransferase: lpxD (R0135_00075).
4) UDP-2,3-bis(3-hydroxytetradecanoyl)glucosamine => Lipid X. UDP-2,3-bis(3-hydroxytetradecanoyl)glucosamine + H2O <=> UMP + Lipid X (R04549, EC 3.6.1.54). Catalysed by UDP-2,3-diacylglucosamine hydrolase: R0135_03655.
5) UDP-2,3-bis(3-hydroxytetradecanoyl)glucosamine + Lipid X => Lipid A disaccharide. UDP-2,3-bis(3-hydroxytetradecanoyl)glucosamine + Lipid X <=> UDP + Lipid A disaccharide (R04606, EC 2.4.1.182). Catalysed by lipid-A-disaccharide synthase: lpxB (R0135_00090).
6) Lipid A disaccharide => 2,3,2'3'-Tetrakis(3-hydroxytetradecanoyl)-D-glucosaminyl-1,6-beta-D-glucosamine 1,4'-bisphosphate. ATP + Lipid A disaccharide <=> ADP + 2,3,2'3'-Tetrakis(3-hydroxytetradecanoyl)-D-glucosaminyl-1,6-beta-D-glucosamine 1,4'-bisphosphate (R04657, EC 2.7.1.130). Catalysed by tetraacyldisaccharide 4'-kinase: lpxK (R0135_03410).
7) 2,3,2'3'-Tetrakis(3-hydroxytetradecanoyl)-D-glucosaminyl-1,6-beta-D-glucosamine 1,4'-bisphosphate => 3-Deoxy-D-manno-octulosonyl-lipid IV(A). 2,3,2'3'-Tetrakis(3-hydroxytetradecanoyl)-D-glucosaminyl-1,6-beta-D-glucosamine 1,4'-bisphosphate + CMP-3-deoxy-D-manno-octulosonate <=> 3-Deoxy-D-manno-octulosonyl-lipid IV(A) + CMP (R04658, EC 2.4.99.12). Catalysed by 3-deoxy-D-manno-octulosonic-acid transferase: waaA (R0135_12150).
8) 3-Deoxy-D-manno-octulosonyl-lipid IV(A) => KDO2-lipid IVA. 3-Deoxy-D-manno-octulosonyl-lipid IV(A) + CMP-3-deoxy-D-manno-octulosonate <=> KDO2-lipid IVA + CMP (R05074, EC 2.4.99.13). Catalysed by 3-deoxy-D-manno-octulosonic-acid transferase: waaA.
9) KDO2-lipid IVA => Lauroyl-KDO2-lipid IV(A). Dodecanoyl-[acyl-carrier protein] + KDO2-lipid IVA <=> Lauroyl-KDO2-lipid IV(A) + Acyl-carrier protein (R05146, EC 2.3.1.241). Catalysed by Kdo2-lipid IVA lauroyltransferase/acyltransferase: R0135_11840, R0135_13050.
10) Lauroyl-KDO2-lipid IV(A) => KDO2-lipid A. Reaction R05075. No gene is listed for this step.

Further reactions:
Octadecanoyl-[acyl-carrier protein] + H. pylori KDO2-lipid IVA <=> Stearoyl-KDO2-lipid IVA + Acyl-carrier protein (R12193, EC 2.3.1.-). Catalysed by Kdo2-lipid IVA lauroyltransferase/acyltransferase: R0135_11840, R0135_13050.
3-Deoxy-D-manno-octulosonyl-lipid IV(A) + CMP-3-deoxy-D-manno-octulosonate <=> Di[3-deoxy-D-manno-octulosonyl]-lipid IV(A) + CMP (R06285, EC 2.4.99.13). Catalysed by 3-deoxy-D-manno-octulosonic-acid transferase: waaA.

This pathway is Lipopolysaccharide biosynthesis - Congregibacter variabilis.
KEGG pathway cvb00540
Class: Metabolism > Glycan biosynthesis and metabolism

Lipopolysaccharide (LPS) is the major component of the outer membrane of Gram-negative bacteria consisting of three domains: a hydrophobic anchor called lipid A, a non-repeating core oligosaccharide (OS) and a repetitive glycan polymer called O-antigen or O-polysaccharide (O-PS). The enzymes for the biosynthesis of lipid A are well conserved among Gram-negative bacterial species. The core OS connecting lipid A with O-antigen is divided into inner and outer parts. Five core types, K-12 and R1-R4, are identified in Escherichia coli, with the common inner part composed of Kdo (ketodeoxyoctulosonic acid) and Hep (heptose) residues and the outer part made of various sugar residues. O-antigen is the most variable part used for serotyping of pathogenic Escherichia coli, where about 170 types are known. All three domains are involved in toxicity, pathogenicity, antimicrobial resistance and other activities.
